# Fatty acid degradation - Acinetobacter proteolyticus
KEGG pathway aprl00071
Organism: Acinetobacter proteolyticus (Prokaryotes > Bacteria > other Gammaproteobacteria > Acinetobacter)
The steps and any description are KEGG's general ones. This genome's genes are matched to them by orthology.
Only part of this genome's gene assignments is listed here.
Class: Metabolism > Lipid metabolism

## beta-Oxidation (module M00087, complete in this genome)
1) Palmitoyl-CoA => trans-Hexadec-2-enoyl-CoA. Palmitoyl-CoA + FAD <=> trans-Hexadec-2-enoyl-CoA + FADH2 (R01279, EC 1.3.8.7, 1.3.8.8). Catalysed by acyl-CoA dehydrogenase: PY247_02500, PY247_17365; long-chain-acyl-CoA dehydrogenase: PY247_07970, PY247_15130.
2) trans-Hexadec-2-enoyl-CoA <=> (S)-3-Hydroxyhexadecanoyl-CoA. (S)-3-Hydroxyhexadecanoyl-CoA <=> trans-Hexadec-2-enoyl-CoA + H2O (R04738, EC 4.2.1.17). Catalysed by enoyl-CoA hydratase: PY247_04870, PY247_19740; 3-hydroxyacyl-CoA dehydrogenase / enoyl-CoA hydratase / 3-hydroxybutyryl-CoA epimerase / enoyl-CoA isomerase: fadB (PY247_03515).
3) (S)-3-Hydroxyhexadecanoyl-CoA <=> 3-Oxopalmitoyl-CoA. (S)-3-Hydroxyhexadecanoyl-CoA + NAD+ <=> 3-Oxopalmitoyl-CoA + NADH + H+ (R04737, EC 1.1.1.35). Catalysed by 3-hydroxyacyl-CoA dehydrogenase / enoyl-CoA hydratase / 3-hydroxybutyryl-CoA epimerase / enoyl-CoA isomerase: fadB.
4) 3-Oxopalmitoyl-CoA <=> Tetradecanoyl-CoA + Acetyl-CoA. Tetradecanoyl-CoA + Acetyl-CoA <=> CoA + 3-Oxopalmitoyl-CoA (R03991, EC 2.3.1.16). Catalysed by acetyl-CoA acyltransferase: fadA (PY247_03520).
5) Tetradecanoyl-CoA => trans-Tetradec-2-enoyl-CoA. Tetradecanoyl-CoA + FAD <=> trans-Tetradec-2-enoyl-CoA + FADH2 (R03990, EC 1.3.8.7, 1.3.8.8). Catalysed by acyl-CoA dehydrogenase: PY247_02500, PY247_17365; long-chain-acyl-CoA dehydrogenase: PY247_07970, PY247_15130.
6) trans-Tetradec-2-enoyl-CoA <=> (S)-3-Hydroxytetradecanoyl-CoA. (S)-3-Hydroxytetradecanoyl-CoA <=> trans-Tetradec-2-enoyl-CoA + H2O (R04740, EC 4.2.1.17). Catalysed by enoyl-CoA hydratase: PY247_04870, PY247_19740; 3-hydroxyacyl-CoA dehydrogenase / enoyl-CoA hydratase / 3-hydroxybutyryl-CoA epimerase / enoyl-CoA isomerase: fadB.
7) (S)-3-Hydroxytetradecanoyl-CoA <=> 3-Oxotetradecanoyl-CoA. (S)-3-Hydroxytetradecanoyl-CoA + NAD+ <=> 3-Oxotetradecanoyl-CoA + NADH (R04739, EC 1.1.1.35). Catalysed by 3-hydroxyacyl-CoA dehydrogenase / enoyl-CoA hydratase / 3-hydroxybutyryl-CoA epimerase / enoyl-CoA isomerase: fadB.
8) 3-Oxotetradecanoyl-CoA <=> Lauroyl-CoA + Acetyl-CoA. Lauroyl-CoA + Acetyl-CoA <=> CoA + 3-Oxotetradecanoyl-CoA (R03858, EC 2.3.1.16). Catalysed by acetyl-CoA acyltransferase: fadA.
9) Lauroyl-CoA => 2-trans-Dodecenoyl-CoA. Lauroyl-CoA + FAD <=> 2-trans-Dodecenoyl-CoA + FADH2 (R03857, EC 1.3.8.7, 1.3.8.8). Catalysed by acyl-CoA dehydrogenase: PY247_02500, PY247_17365; long-chain-acyl-CoA dehydrogenase: PY247_07970, PY247_15130.
10) 2-trans-Dodecenoyl-CoA <=> (S)-3-Hydroxydodecanoyl-CoA. (S)-3-Hydroxydodecanoyl-CoA <=> 2-trans-Dodecenoyl-CoA + H2O (R04170, EC 4.2.1.17). Catalysed by enoyl-CoA hydratase: PY247_04870, PY247_19740; 3-hydroxyacyl-CoA dehydrogenase / enoyl-CoA hydratase / 3-hydroxybutyryl-CoA epimerase / enoyl-CoA isomerase: fadB.
11) (S)-3-Hydroxydodecanoyl-CoA <=> 3-Oxododecanoyl-CoA. (S)-3-Hydroxydodecanoyl-CoA + NAD+ <=> 3-Oxododecanoyl-CoA + NADH + H+ (R04741, EC 1.1.1.35). Catalysed by 3-hydroxyacyl-CoA dehydrogenase / enoyl-CoA hydratase / 3-hydroxybutyryl-CoA epimerase / enoyl-CoA isomerase: fadB.
12) 3-Oxododecanoyl-CoA <=> Decanoyl-CoA + Acetyl-CoA. Decanoyl-CoA + Acetyl-CoA <=> CoA + 3-Oxododecanoyl-CoA (R04742, EC 2.3.1.16). Catalysed by acetyl-CoA acyltransferase: fadA.
13) Decanoyl-CoA => trans-Dec-2-enoyl-CoA. Decanoyl-CoA + FAD <=> trans-Dec-2-enoyl-CoA + FADH2 (R04754, EC 1.3.8.7, 1.3.8.8). Catalysed by acyl-CoA dehydrogenase: PY247_02500, PY247_17365; long-chain-acyl-CoA dehydrogenase: PY247_07970, PY247_15130.
14) trans-Dec-2-enoyl-CoA <=> (S)-Hydroxydecanoyl-CoA. (S)-Hydroxydecanoyl-CoA <=> trans-Dec-2-enoyl-CoA + H2O (R04744, EC 4.2.1.17). Catalysed by enoyl-CoA hydratase: PY247_04870, PY247_19740; 3-hydroxyacyl-CoA dehydrogenase / enoyl-CoA hydratase / 3-hydroxybutyryl-CoA epimerase / enoyl-CoA isomerase: fadB.
15) (S)-Hydroxydecanoyl-CoA <=> 3-Oxodecanoyl-CoA. Reaction R04743.
16) 3-Oxodecanoyl-CoA <=> Octanoyl-CoA + Acetyl-CoA. Octanoyl-CoA + Acetyl-CoA <=> CoA + 3-Oxodecanoyl-CoA (R03778, EC 2.3.1.16). Catalysed by acetyl-CoA acyltransferase: fadA.
17) Octanoyl-CoA => trans-Oct-2-enoyl-CoA. Octanoyl-CoA + FAD <=> trans-Oct-2-enoyl-CoA + FADH2 (R03777, EC 1.3.8.7, 1.3.8.8). Catalysed by acyl-CoA dehydrogenase: PY247_02500, PY247_17365; long-chain-acyl-CoA dehydrogenase: PY247_07970, PY247_15130.
18) trans-Oct-2-enoyl-CoA <=> (S)-3-Hydroxyoctanoyl-CoA. (S)-3-Hydroxyoctanoyl-CoA <=> trans-Oct-2-enoyl-CoA + H2O (R04746, EC 4.2.1.17). Catalysed by enoyl-CoA hydratase: PY247_04870, PY247_19740; 3-hydroxyacyl-CoA dehydrogenase / enoyl-CoA hydratase / 3-hydroxybutyryl-CoA epimerase / enoyl-CoA isomerase: fadB.
19) (S)-3-Hydroxyoctanoyl-CoA <=> 3-Oxooctanoyl-CoA. (S)-3-Hydroxyoctanoyl-CoA + NAD+ <=> 3-Oxooctanoyl-CoA + NADH + H+ (R04745, EC 1.1.1.35). Catalysed by 3-hydroxyacyl-CoA dehydrogenase / enoyl-CoA hydratase / 3-hydroxybutyryl-CoA epimerase / enoyl-CoA isomerase: fadB.
20) 3-Oxooctanoyl-CoA <=> Hexanoyl-CoA + Acetyl-CoA. Hexanoyl-CoA + Acetyl-CoA <=> CoA + 3-Oxooctanoyl-CoA (R04747, EC 2.3.1.16). Catalysed by acetyl-CoA acyltransferase: fadA.
21) Hexanoyl-CoA => trans-Hex-2-enoyl-CoA. Hexanoyl-CoA + FAD <=> trans-Hex-2-enoyl-CoA + FADH2 (R04751, EC 1.3.8.1, 1.3.8.7, 1.3.8.8). Catalysed by butyryl-CoA dehydrogenase: PY247_04875; acyl-CoA dehydrogenase: PY247_02500, PY247_17365; long-chain-acyl-CoA dehydrogenase: PY247_07970, PY247_15130.
22) trans-Hex-2-enoyl-CoA <=> (S)-Hydroxyhexanoyl-CoA. (S)-Hydroxyhexanoyl-CoA <=> trans-Hex-2-enoyl-CoA + H2O (R04749, EC 4.2.1.17). Catalysed by enoyl-CoA hydratase: PY247_04870, PY247_19740; 3-hydroxyacyl-CoA dehydrogenase / enoyl-CoA hydratase / 3-hydroxybutyryl-CoA epimerase / enoyl-CoA isomerase: fadB.
23) (S)-Hydroxyhexanoyl-CoA <=> 3-Oxohexanoyl-CoA. (S)-Hydroxyhexanoyl-CoA + NAD+ <=> 3-Oxohexanoyl-CoA + NADH + H+ (R04748, EC 1.1.1.35). Catalysed by 3-hydroxyacyl-CoA dehydrogenase / enoyl-CoA hydratase / 3-hydroxybutyryl-CoA epimerase / enoyl-CoA isomerase: fadB.
24) 3-Oxohexanoyl-CoA <=> Butanoyl-CoA + Acetyl-CoA. Acetyl-CoA + Butanoyl-CoA <=> CoA + 3-Oxohexanoyl-CoA (R01177, EC 2.3.1.16, 2.3.1.9). Catalysed by acetyl-CoA C-acetyltransferase: PY247_01725, PY247_19120; acetyl-CoA acyltransferase: fadA.
25) Butanoyl-CoA => Crotonoyl-CoA. Butanoyl-CoA + FAD <=> FADH2 + Crotonoyl-CoA (R01175, EC 1.3.8.1, 1.3.8.7). Catalysed by butyryl-CoA dehydrogenase: PY247_04875; acyl-CoA dehydrogenase: PY247_02500, PY247_17365.
26) Crotonoyl-CoA <=> (S)-3-Hydroxybutanoyl-CoA. (S)-3-Hydroxybutanoyl-CoA <=> Crotonoyl-CoA + H2O (R03026, EC 4.2.1.17). Catalysed by enoyl-CoA hydratase: PY247_04870, PY247_19740; 3-hydroxyacyl-CoA dehydrogenase / enoyl-CoA hydratase / 3-hydroxybutyryl-CoA epimerase / enoyl-CoA isomerase: fadB.
27) (S)-3-Hydroxybutanoyl-CoA <=> Acetoacetyl-CoA. (S)-3-Hydroxybutanoyl-CoA + NAD+ <=> Acetoacetyl-CoA + NADH + H+ (R01975, EC 1.1.1.35). Catalysed by 3-hydroxyacyl-CoA dehydrogenase / enoyl-CoA hydratase / 3-hydroxybutyryl-CoA epimerase / enoyl-CoA isomerase: fadB.
28) Acetoacetyl-CoA <=> Acetyl-CoA. 2 Acetyl-CoA <=> CoA + Acetoacetyl-CoA (R00238, EC 2.3.1.16, 2.3.1.9). Catalysed by acetyl-CoA C-acetyltransferase: PY247_01725, PY247_19120; acetyl-CoA acyltransferase: fadA.

## Further reactions
  (S)-3-Hydroxybutanoyl-CoA <=> (R)-3-Hydroxybutanoyl-CoA (R03276, EC 5.1.2.3). Catalysed by 3-hydroxyacyl-CoA dehydrogenase / enoyl-CoA hydratase / 3-hydroxybutyryl-CoA epimerase / enoyl-CoA isomerase: fadB.
  cis,cis-3,6-Dodecadienoyl-CoA <=> trans,cis-Lauro-2,6-dienoyl-CoA (R04756, EC 5.3.3.8). Catalysed by 3-hydroxyacyl-CoA dehydrogenase / enoyl-CoA hydratase / 3-hydroxybutyryl-CoA epimerase / enoyl-CoA isomerase: fadB.
  Primary alcohol <=> Aldehyde. Primary alcohol + NAD+ <=> Aldehyde + NADH + H+ (R00623, EC 1.1.1.1). Catalysed by alcohol dehydrogenase: PY247_00960; S-(hydroxymethyl)glutathione dehydrogenase / alcohol dehydrogenase: PY247_16275.
  Fatty acid => omega-Hydroxy fatty acid. Fatty acid + Oxygen + 2 Reduced rubredoxin + 2 H+ <=> omega-Hydroxy fatty acid + 2 Oxidized rubredoxin + H2O (R01347, EC 1.14.15.3). Catalysed by alkane 1-monooxygenase: PY247_14630, PY247_17400.
  Oxidized rubredoxin => Reduced rubredoxin. 2 Reduced rubredoxin + NAD+ + H+ <=> 2 Oxidized rubredoxin + NADH (R02000, EC 1.18.1.3). Catalysed by 3-phenylpropionate/trans-cinnamate dioxygenase ferredoxin reductase component: PY247_19475, PY247_23245.
  Reduced rubredoxin + Alkane => Primary alcohol + Oxidized rubredoxin. Alkane + 2 Reduced rubredoxin + Oxygen + 2 H+ <=> 2 Oxidized rubredoxin + Primary alcohol + H2O (R02281, EC 1.14.15.3). Catalysed by alkane 1-monooxygenase: PY247_14630, PY247_17400.

## Modules complete in this genome
  beta-Oxidation (M00087)
